D-glucarate degradation in Trinickia symbiotica

Class: Carbohydrate acid metabolism. Proteins placed by automatic annotation (unreviewed entries).

Sub-pathway: 2,5-dioxopentanoate from D-glucarate
Step 1 of 2: glucarate dehydratase (EC 4.2.1.40). Genes: gudD (C0Z20_15160, A0A2N7X3N3)
  D-glucarate = 5-dehydro-4-deoxy-D-glucarate + H2O [RHEA:14573]
Step 2 of 2: 5-dehydro-4-deoxyglucarate dehydratase (EC 4.2.1.41). Genes: kdgD (C0Z20_15180, A0A2N7X357)
  5-dehydro-4-deoxy-D-glucarate + H(+) = 2,5-dioxopentanoate + CO2 + H2O [RHEA:24608]
